Pathway: Lysine degradation - Nitrobacter sp. CN101
KEGG pathway nitr00310
Organism: Nitrobacter sp. CN101
Derived from the reference map by orthology, which does not show that the pathway is active here.
Only part of this genome's gene assignments is listed here.
Class: Metabolism > Amino acid metabolism

## Reactions
  Enzyme N6-(dihydrolipoyl)lysine => Enzyme N6-(lipoyl)lysine. Enzyme N6-(dihydrolipoyl)lysine + NAD+ <=> Enzyme N6-(lipoyl)lysine + NADH + H+ (R07618, EC 1.8.1.4). Catalysed by dihydrolipoyl dehydrogenase: lpdA_1 (NvuCN101_05720), lpdA_2 (NvuCN101_23870).
